Selenocysteinyl-tRNA(Sec) biosynthesis in Kushneria sinocarnis

Class: Aminoacyl-tRNA biosynthesis. Proteins placed by automatic annotation (unreviewed entries).

Sub-pathway: L-seryl-tRNA(Sec) from L-serine and tRNA(Sec)
Step 1 of 1: serine--tRNA ligase (EC 6.1.1.11). Genes: serS (C7446_2684, A0A420WUW9)
  tRNA(Sec) + L-serine + ATP = L-seryl-tRNA(Sec) + AMP + diphosphate + H(+) [RHEA:42580]
  tRNA(Ser) + L-serine + ATP = L-seryl-tRNA(Ser) + AMP + diphosphate + H(+) [RHEA:12292]
